A KEGG organism pathway
Organism: Microbacterium oryzae (Prokaryotes > Bacteria > Actinomycetota > Microbacterium)
Projected from a reference pathway through KEGG orthologs, so not all of it need apply to this organism.

Interactions and regulation (reference wiring, genes placed by orthology):
  Key: -> activation, -| inhibition, => induced expression, =| repressed expression, --- binding, -+- dissociation, ..> indirect effect, -/- lost interaction, ... state change.
  D-Ribose -> D7D94_08955 [rbsB]/D7D94_11725 [rbsB]

Genes:
  D7D94_08955: D-ribose ABC transporter substrate-binding protein [K10439]
  D7D94_11725: sugar ABC transporter substrate-binding protein [K10439]
  fliG (D7D94_01750): flagellar motor switch protein FliG [K02410]
  D7D94_01805: hypothetical protein [K02416]
  D7D94_01810: hypothetical protein [K02417]
  D7D94_01795: motility protein

Name of this pathway: Bacterial chemotaxis - Microbacterium oryzae
KEGG pathway moj02030
Class: Cellular Processes > Cell motility
